MapMan bin: Protein modification > phosphorylation > protein dual-specifity phosphatase families > MAP-kinase phosphatase
Species: Ceratophyllum demersum
Database: MapMan bin assignment (PLAZA 5.0)
Identifier: 18.4.27.1
Parent bin: Protein modification > phosphorylation > protein dual-specifity phosphatase families

Genes assigned to this bin (9):
- CDE01G0794
- CDE05G3070
- CDE07G0175
- CDE09G1201
- CDE02G2968
- CDE08G1322
- CDE02G2541
- CDE04G0112
- CDE05G3339
